A KEGG organism pathway
Organism: Sus scrofa (pig) (Eukaryotes > Animals > Mammals > Artiodactyla)
Genes are placed on KEGG's reference pathway by orthology. The organism may not use every step.

[Interactions and regulation (reference wiring, genes placed by orthology)]
  AKT1/AKT2/AKT3 activates PDE3B.
  PDE3B inhibits 3',5'-Cyclic AMP.
  3',5'-Cyclic AMP activates PRKACB/PRKACA.
  PRKACB/PRKACA activates CREB1 group (CREB1, ATF2, ATF4, CREB3L4, CREB3, CREB3L1, CREB3L2, CREB3L3, CREB5), ITPR1/ITPR2/ITPR3, PFKFB1 and the complex of PHKA2 group (PHKA2, PHKA1, PHKB, PHKG2, PHKG1) + CALM1 group (CALM1, CALML4, CALM2, CALML6, CALML5, CALM3) by phosphorylation.
  PRKACB/PRKACA inhibits SIK2, GYS2/GYS1 and PKM by phosphorylation.
  PRKACB/PRKACA indirectly activates PPP4R3A group (PPP4R3A, PPP4R3B, PPP4C, 100515114 [SMEK]) and PRKAA1 group (PRKAA1, PRKAA2, PRKAB1, PRKAB2, PRKAG2, PRKAG3, PRKAG1).
  CREB1 group changes state to CREB1 group.
  PPP4R3A group inhibits CRTC2 by dephosphorylation.
  CRTC2 changes state to CRTC2.
  SIK2 inhibits CRTC2 by phosphorylation.
  PRKAA1 group inhibits ACACA/ACACB by phosphorylation.
  The complex of PHKA2 group + CALM1 group activates PYGL/PYGB/PYGM by phosphorylation.
  The complex of CREB1 group + CRTC2 + EP300/CREBBP induces expression of PPARGC1A, SIK1, G6PC1/G6PC3/G6PC2, PCK1/PCK2 and CPT1A/CPT1B/CPT1C.
  PPARGC1A changes state to PPARGC1A.
  SIK1 inhibits CRTC2 by phosphorylation.
  GCG activates GCGR.
  GCGR activates GNAS and GNAQ.
  GNAQ activates PLCB1 group (PLCB1, PLCB2, PLCB4, PLCB3).
  PLCB1 group activates D-myo-Inositol 1,4,5-trisphosphate.
  D-myo-Inositol 1,4,5-trisphosphate activates ITPR1/ITPR2/ITPR3.
  GNAS activates ADCY2.
  ADCY2 activates 3',5'-Cyclic AMP.
  Calcium cation activates CAMK2B group (CAMK2B, CAMK2A, CAMK2G, CAMK2D) and PPP3CC group (PPP3CC, PPP3CB, PPP3CA, PPP3R2, PPP3R1).
  PPP3CC group activates CRTC2 by dephosphorylation.
  CAMK2B group indirectly activates FOXO1 by phosphorylation.
  FOXO1 changes state to FOXO1.
  The complex of PPARGC1A + PPARA induces expression of G6PC1/G6PC3/G6PC2, PCK1/PCK2 and CPT1A/CPT1B/CPT1C.
  The complex of PPARGC1A + FOXO1 induces expression of G6PC1/G6PC3/G6PC2, PCK1/PCK2 and CPT1A/CPT1B/CPT1C.
  Malonyl-CoA inhibits CPT1A/CPT1B/CPT1C.
  PRMT1 activates FOXO1.
  beta-D-Fructose 2,6-bisphosphate activates PFKP/PFKL/PFKM.
  beta-D-Fructose 2,6-bisphosphate inhibits FBP2/FBP1.

[Genes]
  100153697: L-lactate dehydrogenase A-like 6B [K00016; EC 1.1.1.27]
  LDHC (100502559): L-lactate dehydrogenase C chain [K00016; EC 1.1.1.27]
  LDHB (100621540): L-lactate dehydrogenase B chain [K00016; EC 1.1.1.27]
  LDHB (102161427): L-lactate dehydrogenase B chain isoform X1 [K00016; EC 1.1.1.27]
  LDHA (407245): L-lactate dehydrogenase A chain [K00016; EC 1.1.1.27]
  PDHA1 (100294678): pyruvate dehydrogenase E1 component subunit alpha, somatic form, mitochondrial [K00161; EC 1.2.4.1]
  PDHB (100516042): pyruvate dehydrogenase E1 component subunit beta, mitochondrial [K00162; EC 1.2.4.1]
  PYGL (100141306): glycogen phosphorylase, liver form [K00688; EC 2.4.1.1]
  PYGB (100621536): glycogen phosphorylase, brain form [K00688; EC 2.4.1.1]
  PYGM (733659): glycogen phosphorylase, muscle form [K00688; EC 2.4.1.1]
  GYS2 (100157080): glycogen [starch] synthase, liver [K00693; EC 2.4.1.11]
  GYS1 (574064): glycogen [starch] synthase, muscle [K00693; EC 2.4.1.11]
  PFKP (100521394): ATP-dependent 6-phosphofructokinase, platelet type [K00850; EC 2.7.1.11]
  PFKL (100621757): ATP-dependent 6-phosphofructokinase, liver type [K00850; EC 2.7.1.11]
  PFKM (733601): ATP-dependent 6-phosphofructokinase, muscle type [K00850; EC 2.7.1.11]
  PHKG2 (100310801): phosphorylase b kinase gamma catalytic chain, liver/testis isoform [K00871; EC 2.7.11.19]
  PHKG1 (397548): phosphorylase b kinase gamma catalytic chain, skeletal muscle/heart isoform [K00871; EC 2.7.11.19]
  PKM (100158154): pyruvate kinase PKM isoform X8 [K00873; EC 2.7.1.40]
  G6PC1 (100134959): glucose-6-phosphatase [K01084; EC 3.1.3.9]
  G6PC3 (100512070): glucose-6-phosphatase 3 isoform X1 [K01084; EC 3.1.3.9]
  G6PC2 (100518871): glucose-6-phosphatase 2 [K01084; EC 3.1.3.9]
  PCK1 (100144531): phosphoenolpyruvate carboxykinase, cytosolic [GTP] [K01596; EC 4.1.1.32]
  PCK2 (403165): phosphoenolpyruvate carboxykinase [GTP], mitochondrial [K01596; EC 4.1.1.32]
  PGAM1 (100154776): phosphoglycerate mutase 1 [K01834; EC 5.4.2.11]
  PGAM2 (100188980): phosphoglycerate mutase 2 [K01834; EC 5.4.2.11]
  ACACB (100154993): acetyl-CoA carboxylase 2 precursor [K01946; EC 6.4.1.2, 6.3.4.14, 2.1.3.15]
  CALM1 (100154056): calmodulin [K02183]
  CALML4 (100519528): calmodulin-like 4 [K02183]
  CALM2 (100522926): calmodulin [K02183]
  CALML6 (100623661): LOW QUALITY PROTEIN: calmodulin-like protein 6 [K02183]
  CALML5 (100738118): calmodulin-like protein 5 [K02183]
  CALM3 (396838): calmodulin [K02183]
  FBP2 (100134828): fructose-1,6-bisphosphatase isozyme 2 [K03841; EC 3.1.3.11]
  FBP1 (397038): fructose-1,6-bisphosphatase 1 [K03841; EC 3.1.3.11]
  PRKACB (100623628): cAMP-dependent protein kinase catalytic subunit beta isoform X1 [K04345; EC 2.7.11.11]
  PRKACA (397652): cAMP-dependent protein kinase catalytic subunit alpha isoform X1 [K04345; EC 2.7.11.11]
  PPP3CC (100158082): serine/threonine-protein phosphatase 2B catalytic subunit gamma isoform isoform X4 [K04348; EC 3.1.3.16]
  PPP3CB (396603): serine/threonine-protein phosphatase 2B catalytic subunit beta isoform isoform X3 [K04348; EC 3.1.3.16]
  PPP3CA (397241): serine/threonine-protein phosphatase 2B catalytic subunit alpha isoform [K04348; EC 3.1.3.16]
  ATF4 (100144302): cyclic AMP-dependent transcription factor ATF-4 [K04374]
  ATF2 (100513441): cyclic AMP-dependent transcription factor ATF-2 isoform X1 [K04450]
  AKT1 (100126861): RAC-alpha serine/threonine-protein kinase [K04456; EC 2.7.11.1]
  AKT2 (100127478): RAC-beta serine/threonine-protein kinase [K04456; EC 2.7.11.1]
  AKT3 (100513811): RAC-gamma serine/threonine-protein kinase [K04456; EC 2.7.11.1]
  EP300 (100156226): LOW QUALITY PROTEIN: histone acetyltransferase p300 [K04498; EC 2.3.1.48]
  CREBBP (100620215): CREB-binding protein [K04498; EC 2.3.1.48]
  CAMK2B (100516166): calcium/calmodulin-dependent protein kinase type II subunit beta isoform X1 [K04515; EC 2.7.11.17]
  CAMK2A (100626014): calcium/calmodulin-dependent protein kinase type II subunit alpha isoform X7 [K04515; EC 2.7.11.17]
  CAMK2G (397394): calcium/calmodulin-dependent protein kinase type II subunit gamma [K04515; EC 2.7.11.17]
  CAMK2D (397674): calcium/calmodulin-dependent protein kinase type II subunit delta [K04515; EC 2.7.11.17]
  GCGR (110255938): glucagon receptor isoform X1 [K04583]
  GNAS (100049657): SCG6 (secretogranin VI) isoform SCG6 [K04632]
  GNAQ (654405): guanine nucleotide-binding protein G(q) subunit alpha [K04634]
  ITPR1 (397454): inositol 1,4,5-trisphosphate receptor type 1 isoform X1 [K04958]
  ITPR2 (100517279): inositol 1,4,5-trisphosphate receptor type 2 isoform X1 [K04959]
  ITPR3 (100155015): inositol 1,4,5-trisphosphate receptor type 3 isoform X1 [K04960]
  GCG (397595): glucagon precursor [K05259]
  PLCB1 (100152679): 1-phosphatidylinositol 4,5-bisphosphate phosphodiesterase beta-1 isoform X1 [K05858; EC 3.1.4.11]
  PLCB2 (100157641): 1-phosphatidylinositol 4,5-bisphosphate phosphodiesterase beta-2 isoform X1 [K05858; EC 3.1.4.11]
  PLCB4 (100516581): 1-phosphatidylinositol 4,5-bisphosphate phosphodiesterase beta-4 isoform X1 [K05858; EC 3.1.4.11]
  PLCB3 (100525148): LOW QUALITY PROTEIN: 1-phosphatidylinositol 4,5-bisphosphate phosphodiesterase beta-3 [K05858; EC 3.1.4.11]
  CREB1 (100736562): cyclic AMP-responsive element-binding protein 1 isoform X1 [K05870]
  CREB1 (397449): cAMP responsive element binding protein 1 [K05870]
  PPP3R2 (100625117): calcineurin subunit B type 2 [K06268]
  PPP3R1 (100627903): calcineurin subunit B type 1 [K06268]
  PHKA2 (100519810): phosphorylase b kinase regulatory subunit alpha, liver isoform isoform X8 [K07190]
  PHKA1 (100525092): phosphorylase b kinase regulatory subunit alpha, skeletal muscle isoform isoform X1 [K07190]
  PHKB (100625881): phosphorylase b kinase regulatory subunit beta isoform X2 [K07190]
  PRKAA1 (100145903): 5'-AMP-activated protein kinase catalytic subunit alpha-1 [K07198; EC 2.7.11.31]
  PRKAA2 (397504): 5'-AMP-activated protein kinase catalytic subunit alpha-2 [K07198; EC 2.7.11.31]
  PRKAB1 (100156537): 5'-AMP-activated protein kinase subunit beta-1 [K07199]
  PRKAB2 (100157793): 5'-AMP-activated protein kinase subunit beta-2 [K07199]
  PRKAG2 (100515868): 5'-AMP-activated protein kinase subunit gamma-2 isoform X9 [K07200]
  PRKAG3 (397149): 5'-AMP-activated protein kinase subunit gamma-3 [K07200]
  PRKAG1 (414426): 5'-AMP-activated protein kinase subunit gamma-1 [K07200]
  FOXO1 (397077): forkhead box protein O1 [K07201]
  PPARGC1A (397013): peroxisome proliferator-activated receptor gamma coactivator 1-alpha [K07202]
  PPARA (397239): peroxisome proliferator-activated receptor alpha [K07294]
  SLC2A1 (102164419): solute carrier family 2, facilitated glucose transporter member 1 [K07299]
  SLC2A1 (397404): solute carrier family 2 (facilitated glucose transporter), member 1 [K07299]
  SLC2A2 (397429): solute carrier family 2, facilitated glucose transporter member 2 [K07593]
  ADCY2 (100517503): LOW QUALITY PROTEIN: adenylate cyclase type 2 [K08042; EC 4.6.1.1]
  CPT1A (399527): carnitine O-palmitoyltransferase 1, liver isoform [K08765; EC 2.3.1.21]
  CREB5 (100515635): cyclic AMP-responsive element-binding protein 5 isoform X1 [K09047]
  CREB3L4 (100142688): cyclic AMP-responsive element-binding protein 3-like protein 4 [K09048]
  CREB3 (100142689): cyclic AMP-responsive element-binding protein 3 [K09048]
  CREB3L1 (100516663): cyclic AMP-responsive element-binding protein 3-like protein 1 [K09048]
  CREB3L2 (100520468): cyclic AMP-responsive element-binding protein 3-like protein 2 [K09048]
  CREB3L3 (100522979): cyclic AMP-responsive element-binding protein 3-like protein 3 isoform X1 [K09048]
  ACACA (397324): acetyl-CoA carboxylase 1 [K11262; EC 6.4.1.2, 6.3.4.14, 2.1.3.15]
  SIRT1 (751859): NAD-dependent protein deacetylase sirtuin-1 [K11411; EC 2.3.1.286]
  PRMT1 (100286877): protein arginine N-methyltransferase 1 isoform X2 [K11434; EC 2.1.1.319]
  GCK (100514142): glucokinase isoform X1 [K12407; EC 2.7.1.2]
  PDE3B (100516060): LOW QUALITY PROTEIN: cGMP-inhibited 3',5'-cyclic phosphodiesterase B [K13296; EC 3.1.4.17]
  PPP4C (110260085): serine/threonine-protein phosphatase 4 catalytic subunit [K15423; EC 3.1.3.16]
  SIK2 (100624404): serine/threonine-protein kinase SIK2 isoform X1 [K16311; EC 2.7.11.1]
  CRTC2 (100519835): CREB-regulated transcription coactivator 2 isoform X1 [K16333]
  PPP4R3A (100157672): serine/threonine-protein phosphatase 4 regulatory subunit 3A isoform X2 [K17491]
  PPP4R3B (100512224): serine/threonine-protein phosphatase 4 regulatory subunit 3B [K17491]
  100515114: serine\/threonine-protein phosphatase 4 regulatory subunit 3B-like [K17491]
  SIK1 (100621265): serine/threonine-protein kinase SIK1 [K19008; EC 2.7.11.1]
  PFKFB1 (100233197): 6-phosphofructo-2-kinase\/fructose-2, 6-bisphosphatase 1 [K19028; EC 2.7.1.105, 3.1.3.46]
  CPT1B (399528): carnitine O-palmitoyltransferase 1, muscle isoform [K19523; EC 2.3.1.21]
  CPT1C (100519258): carnitine O-palmitoyltransferase 1, brain isoform isoform X2 [K19524; EC 2.3.1.21]

Name of this pathway: Glucagon signaling pathway - Sus scrofa (pig)
KEGG pathway ssc04922
Class: Organismal Systems > Endocrine system

Glucagon is conventionally regarded as a counterregulatory hormone for insulin and plays a critical anti-hypoglycemic role by maintaining glucose homeostasis in both animals and humans. To increase blood glucose, glucagon promotes hepatic glucose output by increasing glycogenolysis and gluconeogenesis and by decreasing glycogenesis and glycolysis in a concerted fashion via multiple mechanisms. Glucagon also stimulates hepatic mitochondrial beta-oxidation to supply energy for glucose production. Glucagon performs its main effect via activation of adenylate cyclase. The adenylate-cyclase-derived cAMP activates protein kinase A (PKA), which then phosphorylates downstream targets, such as cAMP response element binding protein (CREB) and the bifunctional enzyme 6-phosphofructo-2-kinase/ fructose-2,6-bisphosphatase (one of the isoforms being PFK/FBPase 1, encoded by PFKFB1).
